RNA degradation - Paramicrobacterium chengjingii
KEGG pathway mchn03018
Organism: Paramicrobacterium chengjingii (Prokaryotes > Bacteria > Actinomycetota > Paramicrobacterium)
Projected from a reference pathway through KEGG orthologs, so not all of it need apply to this organism.
Class: Genetic Information Processing > Folding, sorting and degradation

The correct processing, quality control and turnover of cellular RNA molecules are critical to many aspects in the expression of genetic information. In eukaryotes, two major pathways of mRNA decay exist and both pathways are initiated by poly(A) shortening of the mRNA. In the 5' to 3' pathway, this is followed by decapping which then permits the 5' to 3' exonucleolytic degradation of transcripts. In the 3' to 5' pathway, the exosome, a large multisubunit complex, plays a key role. The exosome exists in archaeal cells, too. In bacteria, endoribonuclease E, a key enzyme involved in RNA decay and processing, organizes a protein complex called degradosome. RNase E or R interacts with the phosphate-dependent exoribonuclease polynucleotide phosphorylase, DEAD-box helicases, and additional factors in the RNA-degrading complex.

## Genes
* HCR76_09055: ribonuclease E/G [K08300; EC 3.1.26.12]
* eno (HCR76_05520): phosphopyruvate hydratase [K01689; EC 4.2.1.11]
* HCR76_09810: polyribonucleotide nucleotidyltransferase [K00962; EC 2.7.7.8]
* HCR76_13895: DEAD/DEAH box helicase [K05592; EC 5.6.2.7]
* HCR76_17390: ATP-dependent DNA helicase RecQ [K03654; EC 5.6.2.4]
* recQ (HCR76_12565): DNA helicase RecQ [K03654; EC 5.6.2.4]
* rho (HCR76_10300): transcription termination factor Rho [K03628]
* HCR76_09715: ribonuclease J [K12574; EC 3.1.-.-]
* dnaK (HCR76_13365): molecular chaperone DnaK [K04043]
* groL (HCR76_10975): chaperonin GroEL [K04077; EC 5.6.1.7]
* HCR76_11095: RNA degradosome polyphosphate kinase [K00937; EC 2.7.4.1]
* HCR76_13795: CCA tRNA nucleotidyltransferase [K00970; EC 2.7.7.19]
